L-tryptophan biosynthesis in Paenibacillus agilis

Class: Amino-acid biosynthesis. Proteins placed by automatic annotation (unreviewed entries).

Sub-pathway: L-tryptophan from chorismate
Step 1 of 5: anthranilate synthase (EC 4.1.3.27). Genes: FPZ44_19145 (A0A559IK37)
  chorismate + L-glutamine = anthranilate + pyruvate + L-glutamate + H(+) [RHEA:21732]
Step 2 of 5: anthranilate phosphoribosyltransferase (EC 2.4.2.18). Genes: trpD (FPZ44_07410, A0A559IZ46)
  N-(5-phospho-beta-D-ribosyl)anthranilate + diphosphate = 5-phospho-alpha-D-ribose 1-diphosphate + anthranilate [RHEA:11768]
Step 3 of 5: phosphoribosylanthranilate isomerase (EC 5.3.1.24). Genes: trpF (FPZ44_07420, A0A559IZ64), trpF (FPZ44_15940, A0A559J4F5)
  N-(5-phospho-beta-D-ribosyl)anthranilate = 1-(2-carboxyphenylamino)-1-deoxy-D-ribulose 5-phosphate [RHEA:21540]
Step 4 of 5: indole-3-glycerol-phosphate synthase (EC 4.1.1.48). Genes: trpC (FPZ44_07415, A0A559IZ43), trpC (FPZ44_15955, A0A559J3M5)
  1-(2-carboxyphenylamino)-1-deoxy-D-ribulose 5-phosphate + H(+) = (1S,2R)-1-C-(indol-3-yl)glycerol 3-phosphate + CO2 + H2O [RHEA:23476]
Step 5 of 5: tryptophan synthase (EC 4.2.1.20). Genes: trpB (FPZ44_20995, A0A559IL47), trpB (FPZ44_07425, A0A559IZ41), trpB (FPZ44_15950, A0A559J3F6), trpA (FPZ44_15945, A0A559J3F7), trpA (FPZ44_07430, A0A559J408)
  (1S,2R)-1-C-(indol-3-yl)glycerol 3-phosphate + L-serine = D-glyceraldehyde 3-phosphate + L-tryptophan + H2O [RHEA:10532]
